Organism: Oryza sativa Kitaake
Source: MapMan bin assignment (PLAZA 5.0)

Genes assigned to this bin (1):
- OsKitaake01g018900

MapMan bin: Coenzyme metabolism > iron-sulfur cluster assembly machinery > plastidial SUF system > assembly phase > SUF-BCD scaffold complex > component SUF-D
Identifier: 7.11.1.1.1.3
Parent bin: Coenzyme metabolism > iron-sulfur cluster assembly machinery > plastidial SUF system > assembly phase > SUF-BCD scaffold complex
